Protein export - Pyrus x bretschneideri (Chinese white pear)
KEGG pathway pxb03060
Organism: Pyrus x bretschneideri (Chinese white pear) (Eukaryotes > Plants > Eudicots > Rose family)
The steps and any description are KEGG's general ones. This genome's genes are matched to them by orthology.
Class: Genetic Information Processing > Folding, sorting and degradation

The protein export is the active transport of proteins from the cytoplasm to the exterior of the cell, or to the periplasmic compartment in Gram-negative bacteria. The sec dependent pathway is the general protein export system that transports newly synthesized proteins into or across the cell membrane. The translocation channel is formed from a conserved trimeric membrane protein complex, called the Sec61/SecY complex. The twin-arginine translocation (Tat) pathway is another protein transport system that transports folded proteins in bacteria, archaea, and chloroplasts. Many Tat systems comprise three functionally different membrane proteins, TatA, TatB, and TatC, but TatA and TatE seem to have overlapping functions, with TatA having by far the more important role.

## Genes
  103949856: ALBINO3-like protein 1, chloroplastic [K03217]
  103944943: inner membrane protein PPF-1, chloroplastic-like [K03217]
  103948982: inner membrane protein PPF-1, chloroplastic-like [K03217]
  103949216: mitochondrial inner membrane protein OXA1-like [K03217]
  103949223: mitochondrial inner membrane protein OXA1-like [K03217]
  103933556: protein translocase subunit SecA, chloroplastic [K03070; EC 7.4.2.8]
  103938627: protein translocase subunit SECA2, chloroplastic isoform X1 [K03070; EC 7.4.2.8]
  103938630: protein translocase subunit SECA2, chloroplastic-like [K03070; EC 7.4.2.8]
  103962859: protein translocase subunit SECA2, chloroplastic-like isoform X1 [K03070; EC 7.4.2.8]
  103962867: protein translocase subunit SECA2, chloroplastic-like isoform X1 [K03070; EC 7.4.2.8]
  103944622: LOW QUALITY PROTEIN: signal recognition particle 54 kDa protein 2-like [K03106; EC 3.6.5.4]
  103934964: signal recognition particle 54 kDa protein, chloroplastic-like [K03106; EC 3.6.5.4]
  103929480: signal recognition particle 54 kDa protein, chloroplastic-like [K03106; EC 3.6.5.4]
  103956451: signal recognition particle 54 kDa protein, chloroplastic-like [K03106; EC 3.6.5.4]
  103966414: signal recognition particle 54 kDa protein, chloroplastic-like [K03106; EC 3.6.5.4]
  103966430: signal recognition particle 54 kDa protein, chloroplastic-like [K03106; EC 3.6.5.4]
  103965557: cell division protein FtsY homolog, chloroplastic-like [K03110]
  103926870: protein transport protein Sec61 subunit alpha-like [K10956]
  103944055: protein transport protein Sec61 subunit alpha-like [K10956]
  103934872: protein transport protein Sec61 subunit alpha-like [K10956]
  103927827: protein transport protein Sec61 subunit beta-like [K09481]
  103930622: protein transport protein Sec61 subunit beta [K09481]
  103935143: protein transport protein Sec61 subunit beta-like [K09481]
  103957358: protein transport protein Sec61 subunit beta-like [K09481]
  103936028: protein transport protein Sec61 subunit gamma [K07342]
  103962478: protein transport protein Sec61 subunit gamma [K07342]
  103967438: protein transport protein Sec61 subunit gamma [K07342]
  103935641: uncharacterized protein LOC103935641 [K12275]
  103955929: uncharacterized protein LOC103955929 [K12275]
  103963814: uncharacterized protein LOC103963814 [K12275]
  103958205: dnaJ protein ERDJ2A-like [K09540]
  103964339: dnaJ protein ERDJ2A-like [K09540]
  103966149: dnaJ protein ERDJ2A-like [K09540]
  103966164: dnaJ protein ERDJ2A-like [K09540]
  103949272: luminal-binding protein 5-like [K09490; EC 5.6.1.10]
  103935935: luminal-binding protein 5 [K09490; EC 5.6.1.10]
  103965366: LOW QUALITY PROTEIN: mediator of RNA polymerase II transcription subunit 37f [K09490; EC 5.6.1.10]
  103946008: signal recognition particle 9 kDa protein [K03109]
  103957310: signal recognition particle 9 kDa protein-like [K03109]
  103946292: signal recognition particle 14 kDa protein [K03104]
  103949887: signal recognition particle subunit SRP72 [K03108]
  103931326: signal recognition particle subunit SRP68-like isoform X1 [K03107]
  103958277: signal recognition particle subunit SRP68-like isoform X1 [K03107]
  103940764: signal recognition particle 19 kDa protein-like [K03105]
  103950304: signal recognition particle 19 kDa protein-like [K03105]
  103961237: signal recognition particle 19 kDa protein [K03105]
  103949062: signal recognition particle receptor subunit alpha homolog [K13431]
  103955991: signal recognition particle receptor subunit alpha homolog [K13431]
  103946772: signal recognition particle receptor subunit beta-like [K12272]
  103939540: ATPase GET3-like [K01551; EC 7.3.2.7, 7.3.-.-]
  103958376: ATPase ASNA1 homolog [K01551; EC 7.3.2.7, 7.3.-.-]
  103964646: ATPase GET3-like [K01551; EC 7.3.2.7, 7.3.-.-]
  103939546: ATPase GET3-like [K01551; EC 7.3.2.7, 7.3.-.-]
  103942410: Golgi to ER traffic protein 4-like [K23387]
  103926648: Golgi to ER traffic protein 4 homolog [K23387]
  103966653: Golgi to ER traffic protein 4 homolog [K23387]
  103949147: large proline-rich protein bag6-B-like [K23390]
  103953839: large proline-rich protein bag6-A-like isoform X1 [K23390]
  103930763: large proline-rich protein bag6-B-like [K23390]
  103953154: small glutamine-rich tetratricopeptide repeat-containing protein beta [K16365]
  103959180: uncharacterized protein LOC103959180 [K22384]
  103950505: transmembrane protein 208 homolog [K27164]
  103954397: sec-independent protein translocase protein TATA, chloroplastic [K03116]
  103948210: sec-independent protein translocase protein TATC, chloroplastic-like [K03118]
  103947070: sec-independent protein translocase protein TATC, chloroplastic-like [K03118]
  103946436: chloroplast processing peptidase-like [K03100; EC 3.4.21.89]
  103953980: probable thylakoidal processing peptidase 2, chloroplastic [K03100; EC 3.4.21.89]
  103960693: chloroplast processing peptidase-like isoform X1 [K03100; EC 3.4.21.89]
  103962974: chloroplast processing peptidase isoform X1 [K03100; EC 3.4.21.89]
  108865300: probable signal peptidase complex subunit 1 [K12946; EC 3.4.-.-]
  103961474: probable signal peptidase complex subunit 1 [K12946; EC 3.4.-.-]
  103942476: probable signal peptidase complex subunit 2 isoform X1 [K12947; EC 3.4.-.-]
  103953760: probable signal peptidase complex subunit 2 [K12947; EC 3.4.-.-]
  103937429: probable signal peptidase complex subunit 2 [K12947; EC 3.4.-.-]
  103941502: signal peptidase complex subunit 3B [K12948; EC 3.4.-.-]
  103962921: signal peptidase complex subunit 3B-like [K12948; EC 3.4.-.-]
  103940381: signal peptidase complex catalytic subunit SEC11A-like isoform X1 [K13280; EC 3.4.21.89]
  103936720: signal peptidase complex catalytic subunit SEC11C-like [K13280; EC 3.4.21.89]
  103931483: signal peptidase complex catalytic subunit SEC11C-like isoform X1 [K13280; EC 3.4.21.89]
  103931559: mitochondrial inner membrane protease subunit 1 [K09647; EC 3.4.21.-]
  103966343: mitochondrial inner membrane protease subunit 2-like [K09648; EC 3.4.21.-]
